Oxidative Phosphorylation in Thalassomonas actiniarum A5K 106
Subsystem of EMBL GEMs Thalassomonas actiniarum A5K 106, a genome-scale metabolic model of Thalassomonas actiniarum A5K 106. It holds 27 reactions and 45 genes.
The model file names no subsystems; reactions are grouped by the subsystem or pathway that their identifiers have in BiGG, VMH, KEGG or MetaCyc, so a group may be only a fragment of its pathway.

- ATP [cytosol] + H2O [cytosol] + Calcium [extracellular space] -> ADP [cytosol] + Calcium [cytosol] + H+ [cytosol] + Phosphate [cytosol]. Calcium transport via ABC system (EC 3.6.3.8), encoded by WP_044834533.1.
- 2 H+ [cytosol] + 0.5 O2 [cytosol] + Ubiquinol-8 [cytosol] -> H2O [cytosol] + Ubiquinone-8 [cytosol] + 2 H+ [periplasm]. Cytochrome oxidase bd (ubiquinol-8: 2 protons) (periplasm), encoded by WP_044832185.1 and WP_044832213.1.
- Glycerol 3-phosphate + Ubiquinone-8 -> Dihydroxyacetone phosphate + Ubiquinol-8 in the cytosol. Glycerol-3-phosphate dehydrogenase (ubiquinone-8), encoded by WP_044833460.1 or WP_053042798.1.
- Glycerol 3-phosphate + Menaquinone 8 -> Dihydroxyacetone phosphate + Menaquinol 8 in the cytosol. Glycerol-3-phosphate dehydrogenase (menaquinone-8), encoded by WP_053042798.1.
- Ubiquinone-8 [cytosol] + D-Glucose [periplasm] + H2O [periplasm] -> Ubiquinol-8 [cytosol] + D-Gluconate [periplasm] + H+ [periplasm]. Glucose dehydrogenase (ubiquinone-8 as acceptor) (periplasm), encoded by WP_053042939.1.
- H+ + Menaquinone 8 + NADH -> Menaquinol 8 + NAD+ in the cytosol. NADH dehydrogenase (menaquinone-8 & 0 protons), encoded by WP_044832405.1.
- 4 H+ [cytosol] + NADH [cytosol] + Ubiquinone-8 [cytosol] -> NAD+ [cytosol] + Ubiquinol-8 [cytosol] + 3 H+ [extracellular space]. NADH dehydrogenase (ubiquinone-8 & 3 protons) (EC 1.6.5.3), encoded by WP_044830777.1 and WP_044830778.1 and WP_044830779.1 and WP_044830780.1 and WP_044830781.1 and WP_044830782.1 and WP_044830783.1 and WP_044830933.1 and WP_053042783.1 and WP_063888624.1 and WP_084692445.1 and WP_084692446.1 and WP_084692465.1.
- 4 H+ [cytosol] + NADH [cytosol] + Ubiquinone-8 [cytosol] -> NAD+ [cytosol] + Ubiquinol-8 [cytosol] + 3 H+ [periplasm]. NADH dehydrogenase (ubiquinone-8 & 3 protons) (periplasm) (EC 1.6.5.3), encoded by WP_044830777.1 and WP_044830778.1 and WP_044830779.1 and WP_044830780.1 and WP_044830781.1 and WP_044830782.1 and WP_044830783.1 and WP_044830933.1 and WP_053042783.1 and WP_063888624.1 and WP_084692445.1 and WP_084692446.1 and WP_084692465.1.
- 4 H+ [cytosol] + Menaquinone 8 [cytosol] + NADH [cytosol] -> Menaquinol 8 [cytosol] + NAD+ [cytosol] + 3 H+ [periplasm]. NADH dehydrogenase (menaquinone-8 & 3 protons) (periplasm) (EC 1.6.5.3), encoded by WP_044830777.1 and WP_044830778.1 and WP_044830779.1 and WP_044830780.1 and WP_044830781.1 and WP_044830782.1 and WP_044830783.1 and WP_044830933.1 and WP_053042783.1 and WP_063888624.1 and WP_084692445.1 and WP_084692446.1 and WP_084692465.1.
- H+ + NADH + Ubiquinone-8 -> NAD+ + Ubiquinol-8 in the cytosol. NADH dehydrogenase (ubiquinone-8 ), encoded by WP_044832405.1.
- 3 H+ [cytosol] + Menaquinone 8 [cytosol] + NADH [cytosol] -> Menaquinol 8 [cytosol] + NAD+ [cytosol] + 2 H+ [extracellular space]. NADH dehydrogenase (menaquinone-8 & 2 protons) (EC 1.6.5.3), encoded by WP_044830777.1 and WP_044830778.1 and WP_044830779.1 and WP_044830780.1 and WP_044830781.1 and WP_044830782.1 and WP_044830783.1 and WP_044830933.1 and WP_053042783.1 and WP_063888624.1 and WP_084692445.1 and WP_084692446.1 and WP_084692465.1.
- H+ + NADPH + Ubiquinone-8 -> NADP+ + Ubiquinol-8 in the cytosol. NADPH Quinone Reductase (Ubiquinone-8), encoded by WP_044832008.1.
- NAD+ + NADPH -> NADH + NADP+ in the cytosol. NAD transhydrogenase (EC 1.6.1.3), encoded by WP_044834183.1 or (WP_044831726.1 and WP_044831727.1).
- 5 H+ + 3 NADH + Nitrite -> 2 H2O + 3 NAD+ + Ammonium in the cytosol. Nitrite Reductase (NADH) (EC 1.7.1.4), encoded by (WP_044833225.1 and WP_044833226.1) or (WP_044833225.1 and WP_044833625.1).
- H+ + NADPH + Ubiquinone -> NADP+ + Ubiquinol in the cytosol. QRr, encoded by WP_044833561.1.
- FADH2 + Ubiquinone-8 -> FAD + Ubiquinol-8 in the cytosol. Succinate dehyrdogenase, encoded by WP_044835106.1 and WP_044835107.1 and WP_044835108.1 and WP_044835109.1.
- Ubiquinone-8 + Succinate -> Fumarate + Ubiquinol-8 in the cytosol. Succinate dehydrogenase (irreversible), encoded by WP_044835106.1 and WP_044835107.1 and WP_044835108.1 and WP_044835109.1.
- NADH [cytosol] + NADP+ [cytosol] + 2 H+ [extracellular space] -> 2 H+ [cytosol] + NAD+ [cytosol] + NADPH [cytosol]. NAD(P) transhydrogenase (EC 1.6.1.1), encoded by WP_044831726.1 and WP_044831727.1.
- NADH [cytosol] + NADP+ [cytosol] + 2 H+ [periplasm] -> 2 H+ [cytosol] + NAD+ [cytosol] + NADPH [cytosol]. NAD(P) transhydrogenase (periplasm) (EC 1.6.1.1), encoded by WP_044831726.1 and WP_044831727.1.
- H+ + NADPH + Oxidized thioredoxin -> NADP+ + Reduced thioredoxin in the cytosol. Thioredoxin reductase (NADPH) (EC 1.8.1.9), encoded by WP_044834145.1 or WP_044834280.1 or WP_044834600.1 or WP_044836187.1 or WP_044836394.1 or (WP_044834387.1 and WP_044834600.1).
- 0.5 O2 + 2 Ferrocytochrome c C42H53FeN8O6S2 -> H2O + 2 Ferricytochrome c in the cytosol. CYO1b, encoded by WP_044834303.1 and WP_044834304.1 and WP_044834305.1 and WP_084692864.1.
- 2 H+ [cytosol] + Ubiquinol-8 [cytosol] + 2 Ferricytochrome c [cytosol] -> Ubiquinone-8 [cytosol] + 2 H+ [periplasm] + 2 Ferrocytochrome c C42H53FeN8O6S2 [cytosol]. CYO1 KT, encoded by WP_044836380.1 and WP_044836381.1 and WP_044836382.1.
- 2-Demethylmenaquinone 8 + Glycerol 3-phosphate -> 2-Demethylmenaquinol 8 + Dihydroxyacetone phosphate in the cytosol. Glycerol-3-phosphate dehydrogenase (demethylmenaquinone-8) (EC 1.1.99.5), encoded by WP_053042798.1.
- 2-Demethylmenaquinol 8 [cytosol] + H+ [extracellular space] + Trimethylamine N-oxide [extracellular space] -> 2-Demethylmenaquinone 8 [cytosol] + H2O [extracellular space] + Trimethylamine [extracellular space]. Trimethylamine N-oxide reductase (demethylmenaquinol 8), no gene assigned.
- 2-Demethylmenaquinone 8 [cytosol] + 4 H+ [cytosol] + NADH [cytosol] -> 2-Demethylmenaquinol 8 [cytosol] + NAD+ [cytosol] + 3 H+ [periplasm]. NADH dehydrogenase (demethylmenaquinone-8 & 3 protons) (periplasm) (EC 1.6.5.3), encoded by WP_044830777.1 and WP_044830778.1 and WP_044830779.1 and WP_044830780.1 and WP_044830781.1 and WP_044830782.1 and WP_044830783.1 and WP_044830933.1 and WP_053042783.1 and WP_063888624.1 and WP_084692445.1 and WP_084692446.1 and WP_084692465.1.
- 2-Demethylmenaquinone 8 [cytosol] + 3.8 H+ [cytosol] + NADH [cytosol] -> 2-Demethylmenaquinol 8 [cytosol] + NAD+ [cytosol] + 2.8 H+ [extracellular space]. NADH dehydrogenase (demethylmenaquinone-8 & 2.8 protons) (EC 1.6.5.3), encoded by WP_044830777.1 and WP_044830778.1 and WP_044830779.1 and WP_044830780.1 and WP_044830781.1 and WP_044830782.1 and WP_044830783.1 and WP_044830933.1 and WP_053042783.1 and WP_063888624.1 and WP_084692445.1 and WP_084692446.1 and WP_084692465.1.
- 2-Demethylmenaquinone 8 + H+ + NADH -> 2-Demethylmenaquinol 8 + NAD+ in the cytosol. NADH dehydrogenase (demethylmenaquinone-8 & 0 protons), encoded by WP_044832405.1.

Genes: WP_044834533.1, WP_044834303.1, WP_044834304.1, WP_044834305.1, WP_084692864.1, WP_044836380.1, WP_044836381.1, WP_044836382.1, WP_044832185.1, WP_044832213.1, WP_044833460.1, WP_053042798.1, WP_053042939.1, WP_044832405.1, WP_044830777.1, WP_044830778.1, WP_044830779.1, WP_044830780.1, WP_044830781.1, WP_044830782.1, WP_044830783.1, WP_044830933.1, WP_053042783.1, WP_063888624.1, WP_084692445.1, WP_084692446.1, WP_084692465.1, WP_044832008.1, WP_044834183.1, WP_044831726.1, WP_044831727.1, WP_044833225.1, WP_044833226.1, WP_044833625.1, WP_044833561.1, WP_044835106.1, WP_044835107.1, WP_044835108.1, WP_044835109.1, WP_044834145.1, WP_044834280.1, WP_044834600.1, WP_044836187.1, WP_044836394.1, WP_044834387.1